UDP-N-acetyl-alpha-D-glucosamine biosynthesis in Cohnella faecalis

Class: Nucleotide-sugar biosynthesis. Proteins placed by automatic annotation (unreviewed entries).

Sub-pathway: UDP-N-acetyl-alpha-D-glucosamine from N-acetyl-alpha-D-glucosamine 1-phosphate
Step 1 of 1: UDP-N-acetylglucosamine diphosphorylase (EC 2.7.7.23); glucosamine-1-phosphate N-acetyltransferase (EC 2.3.1.157). Genes: glmU (D3H35_23800, A0A398CDY7)
  N-acetyl-alpha-D-glucosamine 1-phosphate + UTP + H(+) = UDP-N-acetyl-alpha-D-glucosamine + diphosphate [RHEA:13509]
  alpha-D-glucosamine 1-phosphate + acetyl-CoA = N-acetyl-alpha-D-glucosamine 1-phosphate + CoA + H(+) [RHEA:13725]
